HLA-DPA1: predicted functional interactions
Reactome functional interaction network. Organism: Homo sapiens.

HLA-DPA1 has a predicted functional interaction (classifier score) with AIF1 (0.88), BTK (0.88), C1QA (0.89), C1QC (0.89), CCR5 (0.89), CD48 (0.92), CD84 (0.88), CIITA (0.90), IL12RB1 (0.89), LAIR1 (0.89), NCKAP1L (0.89), SASH3 (0.89), SLAMF8 (0.89), WAS (0.89).